A KEGG organism pathway
Organism: Zea mays (maize) (Eukaryotes > Plants > Monocots > Grass family)
Projected from a reference pathway through KEGG orthologs, so not all of it need apply to this organism.

Reactions:
(Glc)3 (GlcNAc)2 (Man)9 (PP-Dol)1 + Protein asparagine => Dolichyl diphosphate + (Glc)3 (GlcNAc)2 (Man)9 (Asn)1. Protein asparagine + G00008 <=> Dolichyl diphosphate + G00009 (R05976, EC 2.4.99.18). Catalysed by dolichyl-diphosphooligosaccharide---protein glycosyltransferase: 100192699, 100217123, 100279881, 100382512; dolichyl-diphosphooligosaccharide---protein glycosyltransferase subunit 1 (ribophorin I): 100282884, 100285254; dolichyl-diphosphooligosaccharide---protein glycosyltransferase subunit 2 (ribophorin II): 100273881, 100279928; dolichyl-diphosphooligosaccharide---protein glycosyltransferase subunit DAD1/OST2: 541686; dolichyl-diphosphooligosaccharide---protein glycosyltransferase subunit DDOST/WBP1: 100191802, 100274092; dolichyl-diphosphooligosaccharide---protein glycosyltransferase subunit MAGT1/TUSC3: 100282286; oligosaccharyltransferase complex subunit OSTC: 100282087, 103652917; transmembrane protein 258: 100276129, 100277314; dolichyl-diphosphooligosaccharide--protein glycosyltransferase subunit KCP2: 100284410.
(GlcNAc)2 (Man)9 (Asn)1 => (GlcNAc)2 (Man)8 (Asn)1. H2O + G00011 <=> D-Mannose + G10694 (R06722, EC 3.2.1.209). Catalysed by endoplasmic reticulum Man9GlcNAc2 1,2-alpha-mannosidase: 100282405.
(GlcNAc)2 (Man)8 (Asn)1 => (GlcNAc)2 (Man)5 (Asn)1. G10694 + 3 H2O <=> G00012 + 3 D-Mannose (R12479, EC 3.2.1.113). Catalysed by mannosyl-oligosaccharide alpha-1,2-mannosidase: 100502479, 103642037.
(GlcNAc)2 (Man)5 (Asn)1 => (GlcNAc)3 (Man)5 (Asn)1. UDP-N-acetyl-D-glucosamine + G00012 <=> UDP + G00013 (R05983, EC 2.4.1.101). Catalysed by alpha-1,3-mannosyl-glycoprotein beta-1,2-N-acetylglucosaminyltransferase: 100274447.
(GlcNAc)3 (Man)5 (Asn)1 => (GlcNAc)3 (Man)3 (Asn)1. G00013 + 2 H2O <=> G00014 + 2 alpha-D-Mannose (R05984, EC 3.2.1.114). Catalysed by alpha-mannosidase II: 100502340, 103629954.
(GlcNAc)3 (Man)3 (Asn)1 => (GlcNAc)4 (Man)3 (Asn)1. UDP-N-acetyl-D-glucosamine + G00014 <=> UDP + G00015 (R05985, EC 2.4.1.143). Catalysed by alpha-1,6-mannosyl-glycoprotein beta-1,2-N-acetylglucosaminyltransferase: 100381400.
(GlcNAc)4 (Man)3 (Asn)1 => (GlcNAc)4 (Man)3 (Xyl)1 (Asn)1. UDP-D-xylose + G00015 <=> UDP + G00179 (R06016, EC 2.4.2.38). Catalysed by glycoprotein 2-beta-D-xylosyltransferase: 732746.
(GlcNAc)4 (Man)3 (Xyl)1 (Asn)1 => (GlcNAc)4 (LFuc)1 (Man)3 (Xyl)1 (Asn)1. GDP-L-fucose + G00179 <=> GDP + G13056 (R09318, EC 2.4.1.214). Catalysed by glycoprotein 3-alpha-L-fucosyltransferase: 100273557, 778434.
(GlcNAc)3 (LFuc)1 (Man)3 (Asn)1 => (GlcNAc)3 (LFuc)2 (Man)3. GDP-L-fucose + G10770 <=> GDP + G05477 (R11318, EC 2.4.1.214). Catalysed by glycoprotein 3-alpha-L-fucosyltransferase: 100273557, 778434.
UDP-N-acetyl-D-glucosamine + N-Acetyl-D-glucosaminyldiphosphodolichol <=> UDP + N,N'-Chitobiosyldiphosphodolichol (R05970, EC 2.4.1.141). Catalysed by beta-1,4-N-acetylglucosaminyltransferase: 100217271, 100280032; beta-1,4-N-acetylglucosaminyltransferase: 100274149, 100285424.
GDP-D-mannose + N,N'-Chitobiosyldiphosphodolichol <=> GDP + G00003 (R05972, EC 2.4.1.142). Catalysed by beta-1,4-mannosyltransferase: 100282626, 109942894.
GDP-D-mannose + G00003 <=> GDP + G00004 (R05973, EC 2.4.1.132). Catalysed by alpha-1,3/alpha-1,6-mannosyltransferase: 100279297.
G00005 + GDP-D-mannose <=> G10526 + GDP (R06127, EC 2.4.1.131). Catalysed by alpha-1,2-mannosyltransferase: 100274516.
G10526 + GDP-D-mannose <=> G00006 + GDP (R06128, EC 2.4.1.131). Catalysed by alpha-1,2-mannosyltransferase: 100274516.
GDP-D-mannose + G00004 <=> GDP + G00005 (R06238, EC 2.4.1.257). Catalysed by alpha-1,3/alpha-1,6-mannosyltransferase: 100279297.
Dolichyl phosphate D-mannose + G00006 <=> Dolichyl phosphate + G10595 (R06258, EC 2.4.1.258). Catalysed by alpha-1,3-mannosyltransferase: 100276684.
Dolichyl phosphate D-mannose + G10596 <=> Dolichyl phosphate + G10597 (R06260, EC 2.4.1.260). Catalysed by alpha-1,6-mannosyltransferase: 100282442.
Dolichyl phosphate D-mannose + G10597 <=> Dolichyl phosphate + G00007 (R06261, EC 2.4.1.261). Catalysed by alpha-1,2-mannosyltransferase: 100282615.

Interactions and regulation (reference wiring, genes placed by orthology):
Key: -> activation, -| inhibition, => induced expression, =| repressed expression, --- binding, -+- dissociation, ..> indirect effect, -/- lost interaction, ... state change.
100282405 [MAN1B] is linked to 100502479 [MAN1A_C]/103642037 [MAN1A_C] (relation type not given)
100502479 [MAN1A_C]/103642037 [MAN1A_C] is linked to 100274447 [MGAT1] (relation type not given)
100274447 [MGAT1] is linked to 100502340 [MAN2]/103629954 [MAN2] (relation type not given)
100502340 [MAN2]/103629954 [MAN2] is linked to 100381400 [MGAT2] (relation type not given)
100381400 [MGAT2] is linked to 732746 [XYLT] (relation type not given)
732746 [XYLT] is linked to 100273557 [glycoprotein 3-alpha-L-fucosyltransferase]/778434 [glycoprotein 3-alpha-L-fucosyltransferase] (relation type not given)
100273557 [glycoprotein 3-alpha-L-fucosyltransferase]/778434 [glycoprotein 3-alpha-L-fucosyltransferase] is linked to 103629937 [GALT1]/103637831 [GALT1]/103655502 [GALT1] and 100277104 [HEXA_B] group (100277104 [HEXA_B], 100280178 [HEXA_B], 100280704 [HEXA_B], 100281192 [HEXA_B], 103630365 [HEXA_B]) (relation type not given)
103629937 [GALT1]/103637831 [GALT1]/103655502 [GALT1] is linked to 732742 [FUT13] (relation type not given)
732742 [FUT13] is linked to 100277104 [HEXA_B] group (relation type not given)

Other genes on the map:
100277104: uncharacterized protein LOC100277104 precursor [K12373; EC 3.2.1.52]
100280178: uncharacterized protein LOC100280178 precursor [K12373; EC 3.2.1.52]
100280704: beta-hexosaminidase precursor [K12373; EC 3.2.1.52]
100281192: uncharacterized protein LOC100281192 precursor [K12373; EC 3.2.1.52]
103629937: beta-1,3-galactosyltransferase GALT1 [K14413; EC 2.4.1.-]
103630365: beta-hexosaminidase 3 isoform X1 [K12373; EC 3.2.1.52]
103637831: beta-1,3-galactosyltransferase GALT1 [K14413; EC 2.4.1.-]
103655502: beta-1,3-galactosyltransferase GALT1 [K14413; EC 2.4.1.-]
732742: 4-alpha-L-fucosyltransferase [K14412; EC 2.4.1.65]

The pathway described above: Various types of N-glycan biosynthesis - Zea mays (maize)
KEGG pathway zma00513
Class: Metabolism > Glycan biosynthesis and metabolism

Modules complete in this genome:
N-glycosylation by oligosaccharyltransferase (M00072)
